Teichoic acid biosynthesis in Alicyclobacillus acidocaldarius subsp. acidocaldarius DSM 446

Class: Cell wall biogenesis. Proteins placed by automatic annotation (unreviewed entries).

Member: N-acetylglucosaminyldiphosphoundecaprenol N-acetyl-beta-D-mannosaminyltransferase (EC 2.4.1.187). Genes: Aaci_2575 (C8WT65)
  UDP-N-acetyl-alpha-D-mannosamine + N-acetyl-alpha-D-glucosaminyl-di-trans,octa-cis-undecaprenyl diphosphate = N-acetyl-beta-D-mannosaminyl-(1->4)-N-acetyl-alpha-D-glucosaminyl di-trans,octa-cis-undecaprenyl diphosphate + UDP + H(+) [RHEA:16053]
